Type IVB secretion/DNA transfer system in Promethearchaeum syntrophicum

Genome GCF_008000775.1 (Asgardarchaeota); 1 of 7 orthologous groups present.

- DotG, Type IVB secretion/DNA transfer system protein DotG/IcmE, contains pentapeptide repeats (COG1357): DSAG12_RS04580 (WP_147662027.1, 845 aa), DSAG12_RS08670 (WP_147662817.1, 140 aa)
Not found in this genome: DotC (COG6034), DotD (COG6035), DotE (COG6036), DotF (COG6037), DotH (COG6038), DotN (COG6039)
